TRNA-queuosine biosynthesis in Marinobacter salinexigens

Class: tRNA modification. Proteins placed by automatic annotation (unreviewed entries).

Member: preQ1 synthase (EC 1.7.1.13). Genes: queF (FWJ25_10580, A0A5B0VHH4)
  7-aminomethyl-7-carbaguanine + 2 NADP(+) = 7-cyano-7-carbaguanine + 2 NADPH + 3 H(+) [RHEA:13409]
Member: tRNA-guanosine(34) preQ1 transglycosylase (EC 2.4.2.29). Genes: tgt (FWJ25_10665, A0A5B0VIQ4)
  7-aminomethyl-7-carbaguanine + guanosine(34) in tRNA = 7-aminomethyl-7-carbaguanosine(34) in tRNA + guanine [RHEA:24104]
Member: S-adenosylmethionine:tRNA ribosyltransferase-isomerase (EC 2.4.99.17). Genes: queA (FWJ25_10660, A0A5B0VIX4)
  7-aminomethyl-7-carbaguanosine(34) in tRNA + S-adenosyl-L-methionine = epoxyqueuosine(34) in tRNA + adenine + L-methionine + 2 H(+) [RHEA:32155]
Member: epoxyqueuosine reductase (EC 1.17.99.6). Genes: queG (FWJ25_03980, A0A5B0VQQ3)
  epoxyqueuosine(34) in tRNA + AH2 = queuosine(34) in tRNA + A + H2O [RHEA:32159]
